MapMan bin: Lipid metabolism > glycerolipid biosynthesis > phosphatidylethanolamine > mitochondrial phosphatidylserine decarboxylation pathway > membrane juxtaposition-dependent route
Species: Helianthus annuus
Database: MapMan bin assignment (PLAZA 5.0)
Identifier: 5.2.4.3.2
Parent bin: Lipid metabolism > glycerolipid biosynthesis > phosphatidylethanolamine > mitochondrial phosphatidylserine decarboxylation pathway
Child terms with annotated genes: Lipid metabolism > glycerolipid biosynthesis > phosphatidylethanolamine > mitochondrial phosphatidylserine decarboxylation pathway > membrane juxtaposition-dependent route > MICOS complex (5)

Lipid metabolism > glycerolipid biosynthesis > phosphatidylethanolamine > mitochondrial phosphatidylserine decarboxylation pathway > membrane juxtaposition-dependent route > MICOS complex (5):
HanXRQChr04g0101791, HanXRQChr13g0402341, HanXRQChr05g0144311, HanXRQChr02g0041141, HanXRQChr02g0036591
